MapMan bin: Protein homeostasis > proteolysis > serine-type peptidase activities > S8-class protease (subtilisin) families > protease (SBT5)
Species: Selaginella moellendorffii
Database: MapMan bin assignment (PLAZA 5.0)
Identifier: 19.4.2.1.5
Parent bin: Protein homeostasis > proteolysis > serine-type peptidase activities > S8-class protease (subtilisin) families

Genes assigned to this bin (2):
- SMO137G0320
- SMO351G0429
